# Lipoic acid metabolism - Chitinophaga sp. MD30
KEGG pathway chim00785
Organism: Chitinophaga sp. MD30 (Prokaryotes > Bacteria > Bacteroidota > Chitinophaga)
Genes are placed on KEGG's reference pathway by orthology. The organism may not use every step.
Class: Metabolism > Metabolism of cofactors and vitamins

Pyruvate oxidation, pyruvate => acetyl-CoA (module M00307, complete in this genome):
1. Pyruvate + Thiamin diphosphate => 2-(alpha-Hydroxyethyl)thiamine diphosphate. Pyruvate + Thiamin diphosphate <=> 2-(alpha-Hydroxyethyl)thiamine diphosphate + CO2 (R00014, EC 1.2.4.1). Catalysed by pyruvate dehydrogenase E1 component subunit alpha: pdhA (CK934_18735); pyruvate dehydrogenase E1 component subunit beta: CK934_12700.
2. 2-(alpha-Hydroxyethyl)thiamine diphosphate + Enzyme N6-(lipoyl)lysine <=> [Dihydrolipoyllysine-residue acetyltransferase] S-acetyldihydrolipoyllysine + Thiamin diphosphate (R03270, EC 1.2.4.1). Catalysed by pyruvate dehydrogenase E1 component subunit alpha: pdhA; pyruvate dehydrogenase E1 component subunit beta: CK934_12700.
3. [Dihydrolipoyllysine-residue acetyltransferase] S-acetyldihydrolipoyllysine => Acetyl-CoA + Enzyme N6-(dihydrolipoyl)lysine. Acetyl-CoA + Enzyme N6-(dihydrolipoyl)lysine <=> CoA + [Dihydrolipoyllysine-residue acetyltransferase] S-acetyldihydrolipoyllysine (R02569, EC 2.3.1.12). Catalysed by pyruvate dehydrogenase E2 component (dihydrolipoyllysine-residue acetyltransferase): CK934_00410.
* Alternative to steps 1-3: Pyruvate => Acetyl-CoA. Pyruvate + CoA + NAD+ <=> Acetyl-CoA + CO2 + NADH + H+ (R00209, EC 1.2.1.104). Catalysed by pyruvate dehydrogenase E1 component subunit alpha: pdhA; pyruvate dehydrogenase E1 component subunit beta: CK934_12700; dihydrolipoyl dehydrogenase: lpdA (CK934_00675), lpdA (CK934_25255), lpdA (CK934_25490); pyruvate dehydrogenase E2 component (dihydrolipoyllysine-residue acetyltransferase): CK934_00410.
4. Enzyme N6-(dihydrolipoyl)lysine <=> Enzyme N6-(lipoyl)lysine. Enzyme N6-(dihydrolipoyl)lysine + NAD+ <=> Enzyme N6-(lipoyl)lysine + NADH + H+ (R07618, EC 1.8.1.4). Catalysed by dihydrolipoyl dehydrogenase: lpdA.

Lipoic acid biosynthesis, plants and bacteria, octanoyl-ACP => dihydrolipoyl-E2/H (module M00881, complete in this genome):
1. Octanoyl-[acp] => [Lipoyl-carrier protein E2]-N6-octanoyl-L-lysine. Octanoyl-[acp] + Lipoyl-carrier protein E2 <=> [Lipoyl-carrier protein E2]-N6-octanoyl-L-lysine + Acyl-carrier protein (R12427, EC 2.3.1.181). Catalysed by lipoyl(octanoyl) transferase: CK934_11350.
2. [Lipoyl-carrier protein E2]-N6-octanoyl-L-lysine => Enzyme N6-(dihydrolipoyl)lysine. [Lipoyl-carrier protein E2]-N6-octanoyl-L-lysine + [Fe-S] cluster scaffold protein carrying a [4Fe-4S]2+ cluster + 2 S-Adenosyl-L-methionine + 2 Reduced [2Fe-2S] ferredoxin + 8 H+ <=> Enzyme N6-(dihydrolipoyl)lysine + [Fe-S] cluster scaffold protein + 2 Hydrogen sulfide + 4 Fe2+ + 2 L-Methionine + 2 5'-Deoxyadenosine + 2 Oxidized [2Fe-2S] ferredoxin (R12423, EC 2.8.1.8). Catalysed by lipoyl synthase: lipA (CK934_11740).
3. From the substrate of step 1: Octanoyl-[acp] => [Glycine cleavage system H]-N6-octanoyl-L-lysine. Octanoyl-[acp] + Glycine cleavage system H <=> [Glycine cleavage system H]-N6-octanoyl-L-lysine + Acyl-carrier protein (R12428, EC 2.3.1.181). Catalysed by lipoyl(octanoyl) transferase: CK934_11350.
4. [Glycine cleavage system H]-N6-octanoyl-L-lysine => Dihydrolipoylprotein. [Glycine cleavage system H]-N6-octanoyl-L-lysine + [Fe-S] cluster scaffold protein carrying a [4Fe-4S]2+ cluster + 2 S-Adenosyl-L-methionine + 2 Reduced [2Fe-2S] ferredoxin + 8 H+ <=> Dihydrolipoylprotein + [Fe-S] cluster scaffold protein + 2 Hydrogen sulfide + 4 Fe2+ + 2 L-Methionine + 2 5'-Deoxyadenosine + 2 Oxidized [2Fe-2S] ferredoxin (R12424, EC 2.8.1.8). Catalysed by lipoyl synthase: lipA.

Glycine cleavage system (module M00621, complete in this genome):
1. Glycine + Lipoylprotein <=> [Protein]-S8-aminomethyldihydrolipoyllysine + CO2 (R03425, EC 1.4.4.2). Catalysed by glycine cleavage system P protein (glycine dehydrogenase): gcvP (CK934_11630).
2. [Protein]-S8-aminomethyldihydrolipoyllysine + Tetrahydrofolate <=> Dihydrolipoylprotein + 5,10-Methylenetetrahydrofolate + Ammonia (R04125, EC 2.1.2.10). Catalysed by glycine cleavage system T protein (aminomethyltransferase): gcvT (CK934_04175).
3. Dihydrolipoylprotein <=> Lipoylprotein. Dihydrolipoylprotein + NAD+ <=> Lipoylprotein + NADH + H+ (R03815, EC 1.8.1.4). Catalysed by dihydrolipoyl dehydrogenase: lpdA.
4. From the substrate of step 2: Glycine + Tetrahydrofolate => Ammonia + 5,10-Methylenetetrahydrofolate. Glycine + Tetrahydrofolate + NAD+ <=> 5,10-Methylenetetrahydrofolate + Ammonia + CO2 + NADH + H+ (R01221, EC 1.4.1.27). Catalysed by glycine cleavage system P protein (glycine dehydrogenase): gcvP; dihydrolipoyl dehydrogenase: lpdA; glycine cleavage system T protein (aminomethyltransferase): gcvT; glycine cleavage system H protein: gcvH (CK934_03125).

Further reactions:
* 2-Oxoglutarate + Thiamin diphosphate => 3-Carboxy-1-hydroxypropyl-ThPP. 2-Oxoglutarate + Thiamin diphosphate <=> 3-Carboxy-1-hydroxypropyl-ThPP + CO2 (R00621, EC 1.2.4.2). Catalysed by 2-oxoglutarate dehydrogenase E1 component: CK934_28255.
* 3-Carboxy-1-hydroxypropyl-ThPP + Enzyme N6-(lipoyl)lysine <=> [Dihydrolipoyllysine-residue succinyltransferase] S-succinyldihydrolipoyllysine + Thiamin diphosphate (R03316, EC 1.2.4.2). Catalysed by 2-oxoglutarate dehydrogenase E1 component: CK934_28255.
* Links Thiamin diphosphate + 3-Methyl-2-oxobutanoic acid and 2-Methyl-1-hydroxypropyl-ThPP. 3-Methyl-2-oxobutanoic acid + Thiamin diphosphate <=> 2-Methyl-1-hydroxypropyl-ThPP + CO2 (R07599, EC 1.2.4.4). Catalysed by 2-oxoisovalerate dehydrogenase E1 component: CK934_05165, CK934_09445.
* Links 2-Methyl-1-hydroxypropyl-ThPP + Enzyme N6-(lipoyl)lysine and Thiamin diphosphate + [Dihydrolipoyllysine-residue (2-methylpropanoyl)transferase] S-(2-methylpropanoyl)dihydrolipoyllysine. 2-Methyl-1-hydroxypropyl-ThPP + Enzyme N6-(lipoyl)lysine <=> [Dihydrolipoyllysine-residue (2-methylpropanoyl)transferase] S-(2-methylpropanoyl)dihydrolipoyllysine + Thiamin diphosphate (R07600, EC 1.2.4.4). Catalysed by 2-oxoisovalerate dehydrogenase E1 component: CK934_05165, CK934_09445.
* Links Thiamin diphosphate + 4-Methyl-2-oxopentanoate and 3-Methyl-1-hydroxybutyl-ThPP. 4-Methyl-2-oxopentanoate + Thiamin diphosphate <=> 3-Methyl-1-hydroxybutyl-ThPP + CO2 (R07601, EC 1.2.4.4). Catalysed by 2-oxoisovalerate dehydrogenase E1 component: CK934_05165, CK934_09445.
* Links 3-Methyl-1-hydroxybutyl-ThPP + Enzyme N6-(lipoyl)lysine and Thiamin diphosphate + [Dihydrolipoyllysine-residue (2-methylpropanoyl)transferase] S-(3-methylbutanoyl)dihydrolipoyllysine. 3-Methyl-1-hydroxybutyl-ThPP + Enzyme N6-(lipoyl)lysine <=> [Dihydrolipoyllysine-residue (2-methylpropanoyl)transferase] S-(3-methylbutanoyl)dihydrolipoyllysine + Thiamin diphosphate (R07602, EC 1.2.4.4). Catalysed by 2-oxoisovalerate dehydrogenase E1 component: CK934_05165, CK934_09445.
* Links Thiamin diphosphate + (S)-3-Methyl-2-oxopentanoic acid and 2-Methyl-1-hydroxybutyl-ThPP. (S)-3-Methyl-2-oxopentanoic acid + Thiamin diphosphate <=> 2-Methyl-1-hydroxybutyl-ThPP + CO2 (R07603, EC 1.2.4.4). Catalysed by 2-oxoisovalerate dehydrogenase E1 component: CK934_05165, CK934_09445.
* Links 2-Methyl-1-hydroxybutyl-ThPP + Enzyme N6-(lipoyl)lysine and Thiamin diphosphate + [Dihydrolipoyllysine-residue (2-methylpropanoyl)transferase] S-(2-methylbutanoyl)dihydrolipoyllysine. 2-Methyl-1-hydroxybutyl-ThPP + Enzyme N6-(lipoyl)lysine <=> [Dihydrolipoyllysine-residue (2-methylpropanoyl)transferase] S-(2-methylbutanoyl)dihydrolipoyllysine + Thiamin diphosphate (R07604, EC 1.2.4.4). Catalysed by 2-oxoisovalerate dehydrogenase E1 component: CK934_05165, CK934_09445.
* [Dihydrolipoyllysine-residue succinyltransferase] S-glutaryldihydrolipoyllysine => Enzyme N6-(dihydrolipoyl)lysine + Glutaryl-CoA. Glutaryl-CoA + Enzyme N6-(dihydrolipoyl)lysine <=> CoA + [Dihydrolipoyllysine-residue succinyltransferase] S-glutaryldihydrolipoyllysine (R02571, EC 2.3.1.61). Catalysed by 2-oxoglutarate dehydrogenase E2 component (dihydrolipoamide succinyltransferase): CK934_12870, CK934_28250.
* [Dihydrolipoyllysine-residue succinyltransferase] S-succinyldihydrolipoyllysine => Succinyl-CoA + Enzyme N6-(dihydrolipoyl)lysine. Succinyl-CoA + Enzyme N6-(dihydrolipoyl)lysine <=> CoA + [Dihydrolipoyllysine-residue succinyltransferase] S-succinyldihydrolipoyllysine (R02570, EC 2.3.1.61). Catalysed by 2-oxoglutarate dehydrogenase E2 component (dihydrolipoamide succinyltransferase): CK934_12870, CK934_28250.

Compounds on the reference map, across all species:
CO2; Ammonia; Pyruvate; Acetyl-CoA; 2-Oxoglutarate; Glycine; Thiamin diphosphate; Succinyl-CoA; Tetrahydrofolate; 3-Methyl-2-oxobutanoic acid; 5,10-Methylenetetrahydrofolate; 4-Methyl-2-oxopentanoate; 2-Oxoadipate; Glutaryl-CoA; 2-Methylpropanoyl-CoA; (S)-3-Methyl-2-oxopentanoic acid; [Protein]-S8-aminomethyldihydrolipoyllysine; Octanoyl-CoA; Lipoylprotein; Dihydrolipoate; 3-Methylbutanoyl-CoA; Dihydrolipoylprotein; 2-(alpha-Hydroxyethyl)thiamine diphosphate; 3-Carboxy-1-hydroxypropyl-ThPP; Octanoyl-[acp]; [Dihydrolipoyllysine-residue succinyltransferase] S-glutaryldihydrolipoyllysine; Octanoic acid; Enzyme N6-(lipoyl)lysine; Enzyme N6-(dihydrolipoyl)lysine; 3-Methyl-1-hydroxybutyl-ThPP; [Dihydrolipoyllysine-residue (2-methylpropanoyl)transferase] S-(3-methylbutanoyl)dihydrolipoyllysine; 2-Methyl-1-hydroxypropyl-ThPP; [Dihydrolipoyllysine-residue (2-methylpropanoyl)transferase] S-(2-methylpropanoyl)dihydrolipoyllysine; 2-Methyl-1-hydroxybutyl-ThPP; [Dihydrolipoyllysine-residue (2-methylpropanoyl)transferase] S-(2-methylbutanoyl)dihydrolipoyllysine; (S)-2-Methylbutanoyl-CoA; Lipoyl-AMP; (R)-Lipoate; [Dihydrolipoyllysine-residue succinyltransferase] S-succinyldihydrolipoyllysine; [Dihydrolipoyllysine-residue acetyltransferase] S-acetyldihydrolipoyllysine; [Glycine cleavage system H]-N6-octanoyl-L-lysine; [Lipoyl-carrier protein E2]-N6-octanoyl-L-lysine; Dihydrolipoyl-AMP; 4-Carboxy-1-hydroxybutyryl-ThPP

Modules complete in this genome:
* Glycine cleavage system (M00621)
* Pyruvate oxidation, pyruvate => acetyl-CoA (M00307)
* Lipoic acid biosynthesis, plants and bacteria, octanoyl-ACP => dihydrolipoyl-E2/H (M00881)

Related pathways:
* Citrate cycle (TCA cycle); Fatty acid biosynthesis; Glycine, serine and threonine metabolism; Valine, leucine and isoleucine degradation; Lysine degradation; Pyruvate metabolism
